Pathway: Lysine biosynthesis - Algibacter luteus
KEGG pathway alut00300
Organism: Algibacter luteus (Prokaryotes > Bacteria > Bacteroidota > Algibacter)
The steps and any description are KEGG's general ones. This genome's genes are matched to them by orthology.
Class: Metabolism > Amino acid metabolism

[Lysine biosynthesis, DAP aminotransferase pathway, aspartate => lysine (module M00527, complete in this genome)]
1) L-Aspartate => 4-Phospho-L-aspartate. ATP + L-Aspartate <=> ADP + 4-Phospho-L-aspartate (R00480, EC 2.7.2.4). Catalysed by aspartate kinase: O5O44_00585, O5O44_02705; bifunctional aspartokinase / homoserine dehydrogenase 1: thrA (O5O44_09140), thrA (O5O44_15735).
2) 4-Phospho-L-aspartate => L-Aspartate 4-semialdehyde. L-Aspartate 4-semialdehyde + Orthophosphate + NADP+ <=> 4-Phospho-L-aspartate + NADPH + H+ (R02291, EC 1.2.1.11). Catalysed by aspartate-semialdehyde dehydrogenase: O5O44_01120.
3) L-Aspartate 4-semialdehyde => (2S,4S)-4-Hydroxy-2,3,4,5-tetrahydrodipicolinate. L-Aspartate 4-semialdehyde + Pyruvate <=> (2S,4S)-4-Hydroxy-2,3,4,5-tetrahydrodipicolinate + H2O (R10147, EC 4.3.3.7). Catalysed by 4-hydroxy-tetrahydrodipicolinate synthase: dapA (O5O44_07790).
4) (2S,4S)-4-Hydroxy-2,3,4,5-tetrahydrodipicolinate => 2,3,4,5-Tetrahydrodipicolinate. 2,3,4,5-Tetrahydrodipicolinate + NAD+ + H2O <=> (2S,4S)-4-Hydroxy-2,3,4,5-tetrahydrodipicolinate + NADH + H+ (R04198, EC 1.17.1.8). Catalysed by 4-hydroxy-tetrahydrodipicolinate reductase: dapB (O5O44_04620). Alternatively: 2,3,4,5-Tetrahydrodipicolinate + NADP+ + H2O <=> (2S,4S)-4-Hydroxy-2,3,4,5-tetrahydrodipicolinate + NADPH + H+ (R04199, EC 1.17.1.8). Catalysed by 4-hydroxy-tetrahydrodipicolinate reductase: dapB.
5) 2,3,4,5-Tetrahydrodipicolinate <=> LL-2,6-Diaminoheptanedioate. LL-2,6-Diaminoheptanedioate + 2-Oxoglutarate <=> 2,3,4,5-Tetrahydrodipicolinate + L-Glutamate + H2O (R07613, EC 2.6.1.83). Catalysed by LL-diaminopimelate aminotransferase: O5O44_15615.
6) LL-2,6-Diaminoheptanedioate <=> meso-2,6-Diaminoheptanedioate (R02735, EC 5.1.1.7). Catalysed by diaminopimelate epimerase: dapF (O5O44_07690).
7) meso-2,6-Diaminoheptanedioate => L-Lysine. meso-2,6-Diaminoheptanedioate <=> L-Lysine + CO2 (R00451, EC 4.1.1.20). Catalysed by diaminopimelate decarboxylase: lysA (O5O44_06505).

[Lysine biosynthesis, succinyl-DAP pathway, aspartate => lysine (module M00016, partly present)]
1) L-Aspartate => 4-Phospho-L-aspartate. Reaction R00480 (O5O44_00585, O5O44_02705, thrA), as in step 1 of module M00527.
2) 4-Phospho-L-aspartate => L-Aspartate 4-semialdehyde. Reaction R02291 (O5O44_01120), as in step 2 of module M00527.
3) L-Aspartate 4-semialdehyde => (2S,4S)-4-Hydroxy-2,3,4,5-tetrahydrodipicolinate. Reaction R10147 (dapA), as in step 3 of module M00527.
4) (2S,4S)-4-Hydroxy-2,3,4,5-tetrahydrodipicolinate => 2,3,4,5-Tetrahydrodipicolinate. Reaction R04198 (dapB), as in step 4 of module M00527. Alternatively: Reaction R04199 (dapB), as in step 4 of module M00527.
5) 2,3,4,5-Tetrahydrodipicolinate => N-Succinyl-2-L-amino-6-oxoheptanedioate. Succinyl-CoA + 2,3,4,5-Tetrahydrodipicolinate + H2O <=> CoA + N-Succinyl-2-L-amino-6-oxoheptanedioate (R04365, EC 2.3.1.117). Catalysed by 2,3,4,5-tetrahydropyridine-2,6-dicarboxylate N-succinyltransferase: O5O44_06615.
6) N-Succinyl-2-L-amino-6-oxoheptanedioate <=> N-Succinyl-LL-2,6-diaminoheptanedioate. N-Succinyl-LL-2,6-diaminoheptanedioate + 2-Oxoglutarate <=> N-Succinyl-2-L-amino-6-oxoheptanedioate + L-Glutamate (R04475, EC 2.6.1.17). Catalysed by acetylornithine/N-succinyldiaminopimelate aminotransferase: O5O44_07145, O5O44_15800.
7) N-Succinyl-LL-2,6-diaminoheptanedioate => LL-2,6-Diaminoheptanedioate. Reaction R02734. No gene is listed for this step.
8) LL-2,6-Diaminoheptanedioate <=> meso-2,6-Diaminoheptanedioate. Reaction R02735 (dapF), as in step 6 of module M00527.
9) meso-2,6-Diaminoheptanedioate => L-Lysine. Reaction R00451 (lysA), as in step 7 of module M00527.

[Further reactions]
* meso-2,6-Diaminoheptanedioate => UDP-N-acetylmuramoyl-L-alanyl-gamma-D-glutamyl-meso-2,6-diaminopimelate. ATP + UDP-N-acetylmuramoyl-L-alanyl-D-glutamate + meso-2,6-Diaminoheptanedioate <=> ADP + Orthophosphate + UDP-N-acetylmuramoyl-L-alanyl-gamma-D-glutamyl-meso-2,6-diaminopimelate (R02788, EC 6.3.2.13). Catalysed by UDP-N-acetylmuramoyl-L-alanyl-D-glutamate--2,6-diaminopimelate ligase: O5O44_13570.
* UDP-N-acetylmuramoyl-L-alanyl-gamma-D-glutamyl-meso-2,6-diaminopimelate => UDP-N-acetylmuramoyl-L-alanyl-D-glutamyl-6-carboxy-L-lysyl-D-alanyl-D-alanine. ATP + UDP-N-acetylmuramoyl-L-alanyl-gamma-D-glutamyl-meso-2,6-diaminopimelate + D-Alanyl-D-alanine <=> ADP + Orthophosphate + UDP-N-acetylmuramoyl-L-alanyl-D-glutamyl-6-carboxy-L-lysyl-D-alanyl-D-alanine (R04617, EC 6.3.2.10). Catalysed by UDP-N-acetylmuramoyl-tripeptide--D-alanyl-D-alanine ligase: murF (O5O44_03830).
* L-Homoserine <=> L-Aspartate 4-semialdehyde. L-Homoserine + NAD+ <=> L-Aspartate 4-semialdehyde + NADH + H+ (R01773, EC 1.1.1.3). Catalysed by bifunctional aspartokinase / homoserine dehydrogenase 1: thrA.
* L-Homoserine <=> L-Aspartate 4-semialdehyde. L-Homoserine + NADP+ <=> L-Aspartate 4-semialdehyde + NADPH + H+ (R01775, EC 1.1.1.3). Catalysed by bifunctional aspartokinase / homoserine dehydrogenase 1: thrA.

[Compounds on the reference map, across all species]
Acetyl-CoA; 2-Oxoglutarate; L-Lysine; L-Aspartate; L-Homoserine; 2-Oxoadipate; L-Aspartate 4-semialdehyde; N6-(L-1,3-Dicarboxypropyl)-L-lysine; LL-2,6-Diaminoheptanedioate; meso-2,6-Diaminoheptanedioate; L-2-Aminoadipate; (R)-2-Hydroxybutane-1,2,4-tricarboxylate; 4-Phospho-L-aspartate; L-2-Amino-6-oxoheptanedioate; 2,3,4,5-Tetrahydrodipicolinate; (Z)-But-1-ene-1,2,4-tricarboxylate; L-2-Aminoadipate 6-semialdehyde; N6-Acetyl-LL-2,6-diaminoheptanedioate; N-Succinyl-LL-2,6-diaminoheptanedioate; N-Succinyl-2-L-amino-6-oxoheptanedioate; UDP-N-acetylmuramoyl-L-alanyl-gamma-D-glutamyl-meso-2,6-diaminopimelate; UDP-N-acetylmuramoyl-L-alanyl-D-glutamyl-6-carboxy-L-lysyl-D-alanyl-D-alanine; alpha-Aminoadipoyl-S-acyl enzyme; N-Acetyl-L-2-amino-6-oxopimelate; L-2-Aminoadipate adenylate; Homoisocitrate; L-Pyrrolysine; LysW-gamma-L-alpha-aminoadipate; LysW-gamma-L-alpha-aminoadipyl 6-phosphate; LysW-gamma-L-alpha-aminoadipate 6-semialdehyde; LysW-gamma-L-lysine; (2S,4S)-4-Hydroxy-2,3,4,5-tetrahydrodipicolinate; (2R,3R)-3-Methylornithine; (2R,3R)-3-Methylornithinyl-N6-lysine; (2R,3R)-3-Methylglutamyl-5-semialdehyde-N6-lysine

[Modules complete in this genome]
* Lysine biosynthesis, DAP aminotransferase pathway, aspartate => lysine (M00527)

[Related pathways]
* Glycolysis / Gluconeogenesis; Citrate cycle (TCA cycle); Alanine, aspartate and glutamate metabolism; Glycine, serine and threonine metabolism; Lysine degradation; Peptidoglycan biosynthesis; Pyruvate metabolism
